Novobiocin biosynthesis - Aureimonas sp. SA4125
KEGG pathway auz00401
Organism: Aureimonas sp. SA4125 (Prokaryotes > Bacteria > Alphaproteobacteria > Aureimonas)
Derived from the reference map by orthology, which does not show that the pathway is active here.
Class: Metabolism > Biosynthesis of other secondary metabolites

## Reactions
* L-Tyrosine <=> 3-(4-Hydroxyphenyl)pyruvate. L-Tyrosine + 2-Oxoglutarate <=> 3-(4-Hydroxyphenyl)pyruvate + L-Glutamate (R00734, EC 2.6.1.1, 2.6.1.9). Catalysed by aspartate aminotransferase: aatA (Sa4125_33230); histidinol-phosphate aminotransferase: Sa4125_13000, hisC (Sa4125_36780).
* Prephenate => 3-(4-Hydroxyphenyl)pyruvate. Prephenate + NAD+ <=> 3-(4-Hydroxyphenyl)pyruvate + CO2 + NADH + H+ (R01728, EC 1.3.1.12). Catalysed by cyclohexadieny/prephenate dehydrogenase: Sa4125_36790.
